Pathway: Streptomycin biosynthesis - Rhodopirellula baltica
KEGG pathway rba00521
Organism: Rhodopirellula baltica (Prokaryotes > Bacteria > Planctomycetota > Rhodopirellula)
The steps and any description are KEGG's general ones. This genome's genes are matched to them by orthology.
Class: Metabolism > Biosynthesis of other secondary metabolites

Streptomycin is an aminocyclitol-aminoglycoside antibiotic produced by Streptomyces griseus. Streptomycin consists of aminocyclitol (streptidine), 6-deoxyhexose (streptose), and N-methyl-L-glucosamine moieties, which are formed by independent biosynthetic pathways. All of the moieties are derived from D-glucose. The streptidine moiety is synthesized via myo-inositol, which is then oxidized at C-1 and transaminated to give scyllo-inosamine. After phosphorylation, the compound is transamidinated by arginine. The same procedure is repeated at the C-3 position. The streptose moiety is made from D-glucose via a dTDP-glucose pathway. The exact biosynthetic route for the N-methyl-L-glucosamine moiety is unknown, though the biosynthetic gene cluster have been proposed.

Reactions
  dTDP-glucose => dTDP-4-oxo-6-deoxy-D-glucose. dTDP-glucose <=> dTDP-4-oxo-6-deoxy-D-glucose + H2O (R06513, EC 4.2.1.46). Catalysed by dTDP-glucose 4,6-dehydratase: rfbB (RB2507).
  D-Glucose 1-phosphate <=> D-Glucose 6-phosphate (R08639, EC 5.4.2.2). Catalysed by phosphoglucomutase: pmm (RB6061).
  1D-myo-Inositol 3-phosphate => myo-Inositol. 1D-myo-Inositol 3-phosphate + H2O <=> myo-Inositol + Orthophosphate (R01187, EC 3.1.3.25). Catalysed by myo-inositol-1(or 4)-monophosphatase: suhB (RB5696), suhB (RB422).
  D-Glucose => D-Glucose 6-phosphate. ATP + D-Glucose <=> ADP + D-Glucose 6-phosphate (R00299, EC 2.7.1.2). Catalysed by glucokinase: glcK (RB3555), RB1321, glcK (RB1629).
